CTP biosynthesis via de novo pathway in Chryseobacterium oleae

Class: Pyrimidine metabolism. Proteins placed by automatic annotation (unreviewed entries).

Sub-pathway: UDP from UMP (UMPK route)
Step 1 of 1: UMP kinase (EC 2.7.4.22). Genes: pyrH (SAMN05421594_2397, A0A1I4YHI6)
  UMP + ATP = UDP + ADP [RHEA:24400]

Sub-pathway: CTP from UDP
Step 2 of 2: CTP synthase (glutamine hydrolyzing) (EC 6.3.4.2). Genes: pyrG (SAMN05421594_3223, A0A1I5A0A8)
  UTP + L-glutamine + ATP + H2O = CTP + L-glutamate + ADP + phosphate + 2 H(+) [RHEA:26426]
  UTP + NH4(+) + ATP = CTP + ADP + phosphate + 2 H(+) [RHEA:16597]
  L-glutamine + H2O = L-glutamate + NH4(+) [RHEA:15889]
